Organism: Plesiomonas shigelloides 302-73. Proteins placed by automatic annotation (unreviewed entries).

Sub-pathway: lipid IV(A) from (3R)-3-hydroxytetradecanoyl-[acyl-carrier-protein] and UDP-N-acetyl-alpha-D-glucosamine
Step 1 of 6: acyl-[acyl-carrier-protein]--UDP-N-acetylglucosamine O-acyltransferase (EC 2.3.1.129). Genes: lpxA (PLESHI_14628, R8AMC4)
  a (3R)-hydroxyacyl-[ACP] + UDP-N-acetyl-alpha-D-glucosamine = a UDP-3-O-[(3R)-3-hydroxyacyl]-N-acetyl-alpha-D-glucosamine + holo-[ACP] [RHEA:67812]
Step 2 of 6: UDP-3-O-acyl-N-acetylglucosamine deacetylase (EC 3.5.1.108). Genes: lpxC (PLESHI_04947, R8AT64)
  a UDP-3-O-[(3R)-3-hydroxyacyl]-N-acetyl-alpha-D-glucosamine + H2O = a UDP-3-O-[(3R)-3-hydroxyacyl]-alpha-D-glucosamine + acetate [RHEA:67816]
Step 3 of 6: UDP-3-O-(3-hydroxymyristoyl)glucosamine N-acyltransferase (EC 2.3.1.191). Genes: lpxD (PLESHI_14638, R8AMF1)
  a UDP-3-O-[(3R)-3-hydroxyacyl]-alpha-D-glucosamine + a (3R)-hydroxyacyl-[ACP] = a UDP-2-N,3-O-bis[(3R)-3-hydroxyacyl]-alpha-D-glucosamine + holo-[ACP] + H(+) [RHEA:53836]
  UDP-3-O-[(3R)-3-hydroxytetradecanoyl]-alpha-D-glucosamine + (3R)-hydroxytetradecanoyl-[ACP] = UDP-2-N,3-O-bis[(3R)-3-hydroxytetradecanoyl]-alpha-D-glucosamine + holo-[ACP] + H(+) [RHEA:17817]
Step 4 of 6: UDP-2,3-diacylglucosamine diphosphatase (EC 3.6.1.54). Genes: lpxH (PLESHI_02332, R8AVH0)
  UDP-2-N,3-O-bis[(3R)-3-hydroxytetradecanoyl]-alpha-D-glucosamine + H2O = 2-N,3-O-bis[(3R)-3-hydroxytetradecanoyl]-alpha-D-glucosaminyl 1-phosphate + UMP + 2 H(+) [RHEA:25213]
Step 5 of 6: lipid-A-disaccharide synthase (EC 2.4.1.182). Genes: lpxB (PLESHI_14623, R8AMD4)
  a lipid X + a UDP-2-N,3-O-bis[(3R)-3-hydroxyacyl]-alpha-D-glucosamine = a lipid A disaccharide + UDP + H(+) [RHEA:67828]
  2-N,3-O-bis[(3R)-3-hydroxytetradecanoyl]-alpha-D-glucosaminyl 1-phosphate + UDP-2-N,3-O-bis[(3R)-3-hydroxytetradecanoyl]-alpha-D-glucosamine = lipid A disaccharide (E. coli) + UDP + H(+) [RHEA:22668]
Step 6 of 6: tetraacyldisaccharide 4'-kinase (EC 2.7.1.130). Genes: lpxK (PLESHI_00982, R8AUP0)
  a lipid A disaccharide + ATP = a lipid IVA + ADP + H(+) [RHEA:67840]

Pathway: lipid IV(A) biosynthesis (glycolipid biosynthesis) in Plesiomonas shigelloides 302-73.
